Pathway: Fatty acid degradation - Thalassospira lucentensis
KEGG pathway tlu00071
Organism: Thalassospira lucentensis (Prokaryotes > Bacteria > Alphaproteobacteria > Thalassospira)
Derived from the reference map by orthology, which does not show that the pathway is active here.
Class: Metabolism > Lipid metabolism

beta-Oxidation (module M00087, complete in this genome):
1) Palmitoyl-CoA => trans-Hexadec-2-enoyl-CoA. Palmitoyl-CoA + FAD <=> trans-Hexadec-2-enoyl-CoA + FADH2 (R01279, EC 1.3.8.7). Catalysed by acyl-CoA dehydrogenase: R1T41_01630.
2) trans-Hexadec-2-enoyl-CoA <=> (S)-3-Hydroxyhexadecanoyl-CoA. (S)-3-Hydroxyhexadecanoyl-CoA <=> trans-Hexadec-2-enoyl-CoA + H2O (R04738, EC 4.2.1.17). Catalysed by enoyl-CoA hydratase: R1T41_08555.
3) (S)-3-Hydroxyhexadecanoyl-CoA <=> 3-Oxopalmitoyl-CoA. (S)-3-Hydroxyhexadecanoyl-CoA + NAD+ <=> 3-Oxopalmitoyl-CoA + NADH + H+ (R04737, EC 1.1.1.35). Catalysed by 3-hydroxyacyl-CoA dehydrogenase: R1T41_01660, R1T41_06875.
4) 3-Oxopalmitoyl-CoA <=> Tetradecanoyl-CoA + Acetyl-CoA. Tetradecanoyl-CoA + Acetyl-CoA <=> CoA + 3-Oxopalmitoyl-CoA (R03991, EC 2.3.1.16). Catalysed by acetyl-CoA acyltransferase: R1T41_06870.
5) Tetradecanoyl-CoA => trans-Tetradec-2-enoyl-CoA. Tetradecanoyl-CoA + FAD <=> trans-Tetradec-2-enoyl-CoA + FADH2 (R03990, EC 1.3.8.7). Catalysed by acyl-CoA dehydrogenase: R1T41_01630.
6) trans-Tetradec-2-enoyl-CoA <=> (S)-3-Hydroxytetradecanoyl-CoA. (S)-3-Hydroxytetradecanoyl-CoA <=> trans-Tetradec-2-enoyl-CoA + H2O (R04740, EC 4.2.1.17). Catalysed by enoyl-CoA hydratase: R1T41_08555.
7) (S)-3-Hydroxytetradecanoyl-CoA <=> 3-Oxotetradecanoyl-CoA. (S)-3-Hydroxytetradecanoyl-CoA + NAD+ <=> 3-Oxotetradecanoyl-CoA + NADH (R04739, EC 1.1.1.35). Catalysed by 3-hydroxyacyl-CoA dehydrogenase: R1T41_01660, R1T41_06875.
8) 3-Oxotetradecanoyl-CoA <=> Lauroyl-CoA + Acetyl-CoA. Lauroyl-CoA + Acetyl-CoA <=> CoA + 3-Oxotetradecanoyl-CoA (R03858, EC 2.3.1.16). Catalysed by acetyl-CoA acyltransferase: R1T41_06870.
9) Lauroyl-CoA => 2-trans-Dodecenoyl-CoA. Lauroyl-CoA + FAD <=> 2-trans-Dodecenoyl-CoA + FADH2 (R03857, EC 1.3.8.7). Catalysed by acyl-CoA dehydrogenase: R1T41_01630.
10) 2-trans-Dodecenoyl-CoA <=> (S)-3-Hydroxydodecanoyl-CoA. (S)-3-Hydroxydodecanoyl-CoA <=> 2-trans-Dodecenoyl-CoA + H2O (R04170, EC 4.2.1.17). Catalysed by enoyl-CoA hydratase: R1T41_08555.
11) (S)-3-Hydroxydodecanoyl-CoA <=> 3-Oxododecanoyl-CoA. (S)-3-Hydroxydodecanoyl-CoA + NAD+ <=> 3-Oxododecanoyl-CoA + NADH + H+ (R04741, EC 1.1.1.35). Catalysed by 3-hydroxyacyl-CoA dehydrogenase: R1T41_01660, R1T41_06875.
12) 3-Oxododecanoyl-CoA <=> Decanoyl-CoA + Acetyl-CoA. Decanoyl-CoA + Acetyl-CoA <=> CoA + 3-Oxododecanoyl-CoA (R04742, EC 2.3.1.16). Catalysed by acetyl-CoA acyltransferase: R1T41_06870.
13) Decanoyl-CoA => trans-Dec-2-enoyl-CoA. Decanoyl-CoA + FAD <=> trans-Dec-2-enoyl-CoA + FADH2 (R04754, EC 1.3.8.7). Catalysed by acyl-CoA dehydrogenase: R1T41_01630.
14) trans-Dec-2-enoyl-CoA <=> (S)-Hydroxydecanoyl-CoA. (S)-Hydroxydecanoyl-CoA <=> trans-Dec-2-enoyl-CoA + H2O (R04744, EC 4.2.1.17). Catalysed by enoyl-CoA hydratase: R1T41_08555.
15) (S)-Hydroxydecanoyl-CoA <=> 3-Oxodecanoyl-CoA. (S)-Hydroxydecanoyl-CoA + NAD+ <=> 3-Oxodecanoyl-CoA + NADH + H+ (R04743, EC 1.1.1.35). Catalysed by 3-hydroxyacyl-CoA dehydrogenase: R1T41_01660, R1T41_06875.
16) 3-Oxodecanoyl-CoA <=> Octanoyl-CoA + Acetyl-CoA. Octanoyl-CoA + Acetyl-CoA <=> CoA + 3-Oxodecanoyl-CoA (R03778, EC 2.3.1.16). Catalysed by acetyl-CoA acyltransferase: R1T41_06870.
17) Octanoyl-CoA => trans-Oct-2-enoyl-CoA. Octanoyl-CoA + FAD <=> trans-Oct-2-enoyl-CoA + FADH2 (R03777, EC 1.3.8.7). Catalysed by acyl-CoA dehydrogenase: R1T41_01630.
18) trans-Oct-2-enoyl-CoA <=> (S)-3-Hydroxyoctanoyl-CoA. (S)-3-Hydroxyoctanoyl-CoA <=> trans-Oct-2-enoyl-CoA + H2O (R04746, EC 4.2.1.17). Catalysed by enoyl-CoA hydratase: R1T41_08555.
19) (S)-3-Hydroxyoctanoyl-CoA <=> 3-Oxooctanoyl-CoA. (S)-3-Hydroxyoctanoyl-CoA + NAD+ <=> 3-Oxooctanoyl-CoA + NADH + H+ (R04745, EC 1.1.1.35). Catalysed by 3-hydroxyacyl-CoA dehydrogenase: R1T41_01660, R1T41_06875.
20) 3-Oxooctanoyl-CoA <=> Hexanoyl-CoA + Acetyl-CoA. Hexanoyl-CoA + Acetyl-CoA <=> CoA + 3-Oxooctanoyl-CoA (R04747, EC 2.3.1.16). Catalysed by acetyl-CoA acyltransferase: R1T41_06870.
21) Hexanoyl-CoA => trans-Hex-2-enoyl-CoA. Hexanoyl-CoA + FAD <=> trans-Hex-2-enoyl-CoA + FADH2 (R04751, EC 1.3.8.1). Catalysed by butyryl-CoA dehydrogenase: R1T41_06055.
22) trans-Hex-2-enoyl-CoA <=> (S)-Hydroxyhexanoyl-CoA. (S)-Hydroxyhexanoyl-CoA <=> trans-Hex-2-enoyl-CoA + H2O (R04749, EC 4.2.1.17). Catalysed by enoyl-CoA hydratase: R1T41_08555.
23) (S)-Hydroxyhexanoyl-CoA <=> 3-Oxohexanoyl-CoA. (S)-Hydroxyhexanoyl-CoA + NAD+ <=> 3-Oxohexanoyl-CoA + NADH + H+ (R04748, EC 1.1.1.35). Catalysed by 3-hydroxyacyl-CoA dehydrogenase: R1T41_01660, R1T41_06875.
24) 3-Oxohexanoyl-CoA <=> Butanoyl-CoA + Acetyl-CoA. Acetyl-CoA + Butanoyl-CoA <=> CoA + 3-Oxohexanoyl-CoA (R01177, EC 2.3.1.16, 2.3.1.9). Catalysed by acetyl-CoA C-acetyltransferase: R1T41_04225, R1T41_06065; acetyl-CoA acyltransferase: R1T41_06870.
25) Butanoyl-CoA => Crotonoyl-CoA. Butanoyl-CoA + FAD <=> FADH2 + Crotonoyl-CoA (R01175, EC 1.3.8.1). Catalysed by butyryl-CoA dehydrogenase: R1T41_06055.
26) Crotonoyl-CoA <=> (S)-3-Hydroxybutanoyl-CoA. (S)-3-Hydroxybutanoyl-CoA <=> Crotonoyl-CoA + H2O (R03026, EC 4.2.1.17). Catalysed by enoyl-CoA hydratase: R1T41_08555.
27) (S)-3-Hydroxybutanoyl-CoA <=> Acetoacetyl-CoA. (S)-3-Hydroxybutanoyl-CoA + NAD+ <=> Acetoacetyl-CoA + NADH + H+ (R01975, EC 1.1.1.35). Catalysed by 3-hydroxyacyl-CoA dehydrogenase: R1T41_01660, R1T41_06875.
28) Acetoacetyl-CoA <=> Acetyl-CoA. 2 Acetyl-CoA <=> CoA + Acetoacetyl-CoA (R00238, EC 2.3.1.16, 2.3.1.9). Catalysed by acetyl-CoA C-acetyltransferase: R1T41_04225, R1T41_06065; acetyl-CoA acyltransferase: R1T41_06870.

Further reactions:
- Hexadecanoic acid <=> Palmitoyl-CoA. ATP + Hexadecanoic acid + CoA <=> AMP + Palmitoyl-CoA + Diphosphate (R01280, EC 6.2.1.3). Catalysed by long-chain-fatty-acid---CoA ligase: R1T41_02250, R1T41_04840, R1T41_06860.
- Glutaryl-CoA => Crotonoyl-CoA. Glutaryl-CoA + FAD <=> FADH2 + Crotonoyl-CoA + CO2 (R02487, EC 1.3.8.6). Catalysed by glutaryl-CoA dehydrogenase: R1T41_04645.
- Primary alcohol <=> Aldehyde. Primary alcohol + NAD+ <=> Aldehyde + NADH + H+ (R00623, EC 1.1.1.1). Catalysed by alcohol dehydrogenase: R1T41_03980; S-(hydroxymethyl)glutathione dehydrogenase / alcohol dehydrogenase: R1T41_05745; alcohol dehydrogenase, propanol-preferring: R1T41_03980, adhP (R1T41_20820).
- Aldehyde <=> Fatty acid. Aldehyde + NAD+ + H2O <=> Fatty acid + NADH + H+ (R00631, EC 1.2.1.3). Catalysed by aldehyde dehydrogenase (NAD+): R1T41_04760, R1T41_04935, R1T41_18660.

Compounds on the reference map, across all species:
CoA; Acetyl-CoA; Aldehyde; Butanoyl-CoA; Palmitoyl-CoA; Fatty acid; Primary alcohol; Acyl-carrier protein; Hexadecanoic acid; Acetoacetyl-CoA; Reduced rubredoxin; Oxidized rubredoxin; Glutarate; Hexadecanal; Glutaryl-CoA; Long-chain fatty acid; 1-Hexadecanol; Crotonoyl-CoA; (S)-3-Hydroxybutanoyl-CoA; Alkane; Lauroyl-CoA; Octanoyl-CoA; Tetradecanoyl-CoA; L-Palmitoylcarnitine; 2-trans-Dodecenoyl-CoA; omega-Hydroxy fatty acid; (R)-3-Hydroxybutanoyl-CoA; alpha-Hydroxy fatty acid; (S)-3-Hydroxyhexadecanoyl-CoA; 3-Oxopalmitoyl-CoA; (S)-3-Hydroxytetradecanoyl-CoA; 3-Oxotetradecanoyl-CoA; (S)-3-Hydroxydodecanoyl-CoA; 3-Oxododecanoyl-CoA; (S)-Hydroxydecanoyl-CoA; 3-Oxodecanoyl-CoA; (S)-3-Hydroxyoctanoyl-CoA; 3-Oxooctanoyl-CoA; (S)-Hydroxyhexanoyl-CoA; 3-Oxohexanoyl-CoA; Hexanoyl-CoA; trans-Hex-2-enoyl-CoA; trans-Hexadec-2-enoyl-CoA; trans-Tetradec-2-enoyl-CoA; Decanoyl-CoA; trans-Dec-2-enoyl-CoA; trans-Oct-2-enoyl-CoA; trans,cis-Lauro-2,6-dienoyl-CoA; cis,cis-3,6-Dodecadienoyl-CoA; Long-chain acyl-[acyl-carrier protein]

Modules complete in this genome:
- beta-Oxidation, acyl-CoA synthesis (M00086)
- beta-Oxidation (M00087)

Related pathways:
- Citrate cycle (TCA cycle); Fatty acid biosynthesis; Glycerolipid metabolism; Glyoxylate and dicarboxylate metabolism; Butanoate metabolism
